Organism: Anaerosphaera aminiphila DSM 21120. Proteins placed by automatic annotation (unreviewed entries).

Sub-pathway: CDP-diacylglycerol from sn-glycerol 3-phosphate
Step 3 of 3: phosphatidate cytidylyltransferase (EC 2.7.7.41). Genes: SAMN02745245_00128 (A0A1M5NZS7)
  a 1,2-diacyl-sn-glycero-3-phosphate + CTP + H(+) = a CDP-1,2-diacyl-sn-glycerol + diphosphate [RHEA:16229]

Pathway: CDP-diacylglycerol biosynthesis (phospholipid metabolism) in Anaerosphaera aminiphila DSM 21120.
